Organism: Schrenkiella parvula
Source: MapMan bin assignment (PLAZA 5.0)

Genes assigned to this bin (1):
- Sp2g08090

MapMan bin: Lipid metabolism > lipid degradation > fatty acid degradation > auxiliary degradation activities > dienoyl-CoA isomerase
Identifier: 5.7.3.5.2
Parent bin: Lipid metabolism > lipid degradation > fatty acid degradation > auxiliary degradation activities
